# Butanoate metabolism - Dyadobacter fermentans
KEGG pathway dfe00650
Organism: Dyadobacter fermentans (Prokaryotes > Bacteria > Bacteroidota > Dyadobacter)
Derived from the reference map by orthology, which does not show that the pathway is active here.
Class: Metabolism > Carbohydrate metabolism

Reactions
  Acetyl-CoA <=> Acetoacetyl-CoA. 2 Acetyl-CoA <=> CoA + Acetoacetyl-CoA (R00238, EC 2.3.1.9). Catalysed by acetyl-CoA C-acetyltransferase: Dfer_2430.
  (S)-3-Hydroxy-3-methylglutaryl-CoA => Acetoacetate + Acetyl-CoA. (S)-3-Hydroxy-3-methylglutaryl-CoA <=> Acetyl-CoA + Acetoacetate (R01360, EC 4.1.3.4). Catalysed by hydroxymethylglutaryl-CoA lyase: Dfer_4398.
  Acetoacetate => Acetoacetyl-CoA. ATP + Acetoacetate + CoA <=> AMP + Diphosphate + Acetoacetyl-CoA (R01357, EC 6.2.1.16). Catalysed by acetoacetyl-CoA synthetase: Dfer_3920.
  Succinate <=> Fumarate. Quinone + Succinate <=> Hydroquinone + Fumarate (R02164, EC 1.3.5.1). Catalysed by succinate dehydrogenase flavoprotein subunit: Dfer_3970; succinate dehydrogenase iron-sulfur subunit: Dfer_3971; succinate dehydrogenase cytochrome b subunit: Dfer_3969.
  Pyruvate => (S)-2-Acetolactate. (S)-2-Acetolactate + CO2 <=> 2 Pyruvate (R00226, EC 2.2.1.6). Catalysed by acetolactate synthase I/II/III large subunit: Dfer_3681; acetolactate synthase I/III small subunit: Dfer_3680.
  (S)-2-Acetolactate => (R)-Acetoin. (S)-2-Acetolactate <=> (R)-Acetoin + CO2 (R02948, EC 4.1.1.5). Catalysed by acetolactate decarboxylase: Dfer_1956.
  Diacetyl => (S)-Acetoin. Diacetyl + NADH + H+ <=> (S)-Acetoin + NAD+ (R09078, EC 1.1.1.304). Catalysed by meso-butanediol dehydrogenase / (S,S)-butanediol dehydrogenase / diacetyl reductase: Dfer_1861.
  (S)-Acetoin <=> (S,S)-Butane-2,3-diol. (S,S)-Butane-2,3-diol + NAD+ <=> (S)-Acetoin + NADH + H+ (R03707, EC 1.1.1.76). Catalysed by meso-butanediol dehydrogenase / (S,S)-butanediol dehydrogenase / diacetyl reductase: Dfer_1861.
  (S)-3-Hydroxybutanoyl-CoA <=> Acetoacetyl-CoA. (S)-3-Hydroxybutanoyl-CoA + NAD+ <=> Acetoacetyl-CoA + NADH + H+ (R01975, EC 1.1.1.35). Catalysed by 3-hydroxyacyl-CoA dehydrogenase: Dfer_3526.
  (S)-3-Hydroxybutanoyl-CoA <=> Acetoacetyl-CoA. (S)-3-Hydroxybutanoyl-CoA + NADP+ <=> Acetoacetyl-CoA + NADPH + H+ (R01976, EC 1.1.1.157). Catalysed by 3-hydroxybutyryl-CoA dehydrogenase: Dfer_1891, Dfer_5650.
  Succinyl-CoA <=> Succinate. Succinyl-CoA + Acetate <=> Acetyl-CoA + Succinate (R10343, EC 2.8.3.18). Catalysed by succinyl-CoA:acetate CoA-transferase: Dfer_2213.
  meso-2,3-Butanediol <=> (R)-Acetoin. meso-2,3-Butanediol + NAD+ <=> (R)-Acetoin + NADH + H+ (R10505, EC 1.1.1.-). Catalysed by meso-butanediol dehydrogenase / (S,S)-butanediol dehydrogenase / diacetyl reductase: Dfer_1861.

Compounds on the reference map, across all species
Pyruvate; Acetyl-CoA; L-Glutamate; 2-Oxoglutarate; Succinate; Succinyl-CoA; Fumarate; Methanol; Butanoyl-CoA; Acetoacetate; Acetone; Succinate semialdehyde; Butanoic acid; Acetoacetyl-CoA; 4-Aminobutanoate; (S)-3-Hydroxy-3-methylglutaryl-CoA; (R)-Malate; Diacetyl; (R)-Acetoin; Crotonoyl-CoA; 4-Hydroxybutanoic acid; (R)-3-Hydroxybutanoate; (S)-3-Hydroxybutanoyl-CoA; Maleic acid; Butanal; (S)-Acetoin; Propan-2-ol; Vinylacetyl-CoA; Glutaconyl-1-CoA; Butanoylphosphate; 2-Hydroxyglutarate; (R,R)-Butane-2,3-diol; (S,S)-Butane-2,3-diol; 2-Hydroxyglutaryl-CoA; (R)-3-Hydroxybutanoyl-CoA; (R)-3-((R)-3-Hydroxybutanoyloxy)butanoate; (S)-2-Acetolactate; 1-Butanol; Poly-beta-hydroxybutyrate; 3-Butynoate; 3-Butyn-1-al; 3-Butyn-1-ol; 4-Hydroxybutyryl-CoA; Methyl acetate; meso-2,3-Butanediol; Propane; Butane

Related pathways
  Glycolysis / Gluconeogenesis; Citrate cycle (TCA cycle); Alanine, aspartate and glutamate metabolism; Arginine and proline metabolism; Pyruvate metabolism; Vitamin B6 metabolism
